Protein modification > targeting peptide maturation > mitochondrion
Chenopodium quinoa, MapMan bin assignment (MapMan store resource 546)

Identifier: 18.11.2
Parent bin: Protein modification > targeting peptide maturation
Child terms with annotated genes: Protein modification > targeting peptide maturation > mitochondrion > IMP inner mitochondrial membrane signal peptidase heterodimer (5); Protein modification > targeting peptide maturation > mitochondrion > MPP mitochondrial signal peptidase heterodimer (6); Protein modification > targeting peptide maturation > mitochondrion > preprotein processing peptidase (ICP55) (4); Protein modification > targeting peptide maturation > mitochondrion > mitochondrial intermediate peptidase (OCT1/MIP) (2); Protein modification > targeting peptide maturation > mitochondrion > preprotein processing peptidase (ATP23) (4); Protein modification > targeting peptide maturation > mitochondrion > targeting peptid degrading peptidase (PreP) (2)

Protein modification > targeting peptide maturation > mitochondrion > IMP inner mitochondrial membrane signal peptidase heterodimer (5):
aur62019687-ra, aur62027599-ra, aur62030244-ra, aur62033412-ra, aur62039571-ra

Protein modification > targeting peptide maturation > mitochondrion > MPP mitochondrial signal peptidase heterodimer (6):
- aur62021363-ra
- aur62018251-ra
- aur62037753-ra
- aur62033275-ra
- aur62003118-ra
- aur62007935-ra

Protein modification > targeting peptide maturation > mitochondrion > preprotein processing peptidase (ICP55) (4):
- aur62000422-ra
- aur62006768-ra
- aur62027454-ra
- aur62031248-ra

Protein modification > targeting peptide maturation > mitochondrion > mitochondrial intermediate peptidase (OCT1/MIP) (2):
aur62016181-ra, aur62035100-ra

Protein modification > targeting peptide maturation > mitochondrion > preprotein processing peptidase (ATP23) (4):
- aur62034120-ra
- aur62037710-ra
- aur62041287-ra
- aur62042865-ra

Protein modification > targeting peptide maturation > mitochondrion > targeting peptid degrading peptidase (PreP) (2):
aur62011441-ra, aur62016621-ra
